Regulation of CDH1 Expression and Function

Organism: Bos taurus
Source: Reactome R-BTA-9764265

Inferred computationally, by protein orthology, from the curated human pathway; names of forms and residue numbers follow that pathway's proteins.

PMID: 28507022, 22850631, 31547193, 20053763, 10662767, 16751808, 38045551, 25276428

Part of: Regulation of Expression and Function of Type I Classical Cadherins
Contains the pathways:
- Regulation of CDH1 posttranslational processing and trafficking to plasma membrane
- Regulation of CDH1 Function
- Regulation of CDH1 Gene Transcription

Members (sub-pathways included) (144): A0A3Q1M8C3, A0A3Q1MEU7, A0A3Q1MHN3, A0A3Q1MN97, A0A3Q1MSP7, A0A3Q1N7K2, A0A452DJK3, ADRM1, ARHGAP32, CANX, CBLL1, CDH1, CSNK2A1, CSNK2A2, CSNK2B, CTBP1, CTBP2, CTNNA1, CTNNB1, CTNND1, DAD1, DDOST, DNTTIP1, E1B7N8, E1B896, E1B975, E1BAA6, E1BDE9, E1BHL3, E1BL10, E1BL49, E1BM22, E1BPK0, EED, EPS15, EZH2, F1MJU1, F1MRN2, F1N6G1, F2Z4E8, F2Z4G5, FURIN, FYN, G3MWH4, G3MXG1, G3MXG7, G3MXL0, G3MXT2, G3MYB1, G3MZR4, G3N011, G3N080, G3N0F3, G3N0L9, G3N1G0, G3N1R5, G3N3L9, G5E6I9, G5E6T5, GANAB, H2AC12, H2AC20, H2AC21, H2AC6, H2AJ, H2AZ2, H2B, H2BC13, H2BC26, H3-3A, H4C3, HDAC1, HDAC2, JUP, KDM1A, KMT5A, LOC107131750, LOC115945173, LOC528006, MDM2, MOGS, MPHOSPH8, MTBP, OSTC, PCSK6, PCSK7, PIP5K1C, POMT1, POMT2, PRKCSH, PSMA1, PSMA2, PSMA3, PSMA4, PSMA5, PSMA6, PSMA7, PSMB1, PSMB2, PSMB3, PSMB4, PSMB5, PSMB6, PSMB7, PSMC1, PSMC2, PSMC3, PSMC4, PSMC5, PSMC6, PSMD1, PSMD11, PSMD12, PSMD13, PSMD14, PSMD2, PSMD3, PSMD6, PSMD7, PSMD8, RACK1, RBBP4, RBBP7, RPN1, RPN2, RPS27A, SEC11A, SEC11C, SIRT1, SMARCA4, SPCS1, SPCS2, SPCS3, SRC, STT3A, SUZ12, TLE1, TMEM258, TWIST1, UBA52, UBB, UBC, ZEB1, ZMYM2